A KEGG organism pathway
Organism: Buttiauxella sp. 3AFRM03 (Prokaryotes > Bacteria > Enterobacteria > Buttiauxella)
The steps and any description are KEGG's general ones. This genome's genes are matched to them by orthology.

[Genes]
- D8682_21295: ribonuclease III [K03685; EC 3.1.26.3]
- D8682_13330: oligoribonuclease [K13288; EC 3.1.-.-]
- D8682_20740: serine protein kinase RIO [K07178; EC 2.7.11.1]

This pathway is Ribosome biogenesis in eukaryotes - Buttiauxella sp. 3AFRM03.
KEGG pathway buf03008
Class: Genetic Information Processing > Translation
